A KEGG organism pathway
Organism: Archaeoglobus sulfaticallidus (Prokaryotes > Archaea > Methanobacteriota > Archaeoglobus)
Projected from a reference pathway through KEGG orthologs, so not all of it need apply to this organism.

[Reactions]
- L-Aspartate => 4-Phospho-L-aspartate. ATP + L-Aspartate <=> ADP + 4-Phospho-L-aspartate (R00480, EC 2.7.2.4). Catalysed by aspartate kinase: Asulf_01444.
- Sulfate => Adenylyl sulfate. ATP + Sulfate <=> Diphosphate + Adenylyl sulfate (R00529, EC 2.7.7.4). Catalysed by sulfate adenylyltransferase: Asulf_02114.
- Pyruvate + L-Aspartate 4-semialdehyde => (2S,4S)-4-Hydroxy-2,3,4,5-tetrahydrodipicolinate. L-Aspartate 4-semialdehyde + Pyruvate <=> (2S,4S)-4-Hydroxy-2,3,4,5-tetrahydrodipicolinate + H2O (R10147, EC 4.3.3.7). Catalysed by 4-hydroxy-tetrahydrodipicolinate synthase: Asulf_00687.
- (2S,4S)-4-Hydroxy-2,3,4,5-tetrahydrodipicolinate => 2,3,4,5-Tetrahydrodipicolinate. 2,3,4,5-Tetrahydrodipicolinate + NAD+ + H2O <=> (2S,4S)-4-Hydroxy-2,3,4,5-tetrahydrodipicolinate + NADH + H+ (R04198, EC 1.17.1.8). Catalysed by 4-hydroxy-tetrahydrodipicolinate reductase: Asulf_00686.
- (2S,4S)-4-Hydroxy-2,3,4,5-tetrahydrodipicolinate => 2,3,4,5-Tetrahydrodipicolinate. 2,3,4,5-Tetrahydrodipicolinate + NADP+ + H2O <=> (2S,4S)-4-Hydroxy-2,3,4,5-tetrahydrodipicolinate + NADPH + H+ (R04199, EC 1.17.1.8). Catalysed by 4-hydroxy-tetrahydrodipicolinate reductase: Asulf_00686.

[Other genes on the map]
- Asulf_00904: aspartate semialdehyde dehydrogenase [K00133; EC 1.2.1.11]

Name of this pathway: Monobactam biosynthesis - Archaeoglobus sulfaticallidus
KEGG pathway ast00261
Class: Metabolism > Biosynthesis of other secondary metabolites
